Transport, Outer Membrane in Lacinutrix venerupis DOK2 8
Subsystem of EMBL GEMs Lacinutrix venerupis DOK2 8, a genome-scale metabolic model of Lacinutrix venerupis DOK2 8. It holds 12 reactions and 4 genes.
The model file names no subsystems; reactions are grouped by the subsystem or pathway that their identifiers have in BiGG, VMH, KEGG or MetaCyc, so a group may be only a fragment of its pathway.

reaction | equation | compartment | EC | gene rule | PMID
3,4DHBZt2 | 3,4-Dihydroxybenzoate [extracellular space] ⇌ 3,4-Dihydroxybenzoate [periplasm] | several | - | WP_076733945.1 | -
4-hydroxybenzaldehyde transport via diffusion (extracellular to periplasm) | 4-Hydroxybenzaldehyde [extracellular space] ⇌ 4-Hydroxybenzaldehyde [periplasm] | several | - | WP_076731473.1 or WP_076732383.1 | -
Arsenate transporter (extracellular to periplasm) | Arsenate [extracellular space] ⇌ Arsenate [periplasm] | several | - | WP_076731473.1 or WP_076732383.1 | -
CHOLS LPAREN ex RPAREN | Choline sulfate [extracellular space] ⇌ Choline sulfate [periplasm] | several | - | WP_076733998.1 | -
Fe-enterobactin transport via ton system (extracellular) | Fe-enterobactin [extracellular space] + H+ [periplasm] → H+ [cytosol] + Fe-enterobactin [periplasm] | several | - | - | -
Ferrioxamine G fe transport via ton system extermal | H+ [periplasm] + Ferrioxamine-G-fe [extracellular space] → H+ [cytosol] + Ferrioxamine-G-fe [periplasm] | several | - | - | -
Guanine transport via diffusion (extracellular to periplasm) | Guanine [extracellular space] ⇌ Guanine [periplasm] | several | - | WP_076731473.1 or WP_076732383.1 | -
KDO(2)-lipid IV A transport via vector (periplasm to extracellular) | KDO(2)-lipid IV(A) [periplasm] → KDO(2)-lipid IV(A) [extracellular space] | several | - | - | -
Oxalate:Formate antiporter (extracellular to periplasm) | Oxalate [extracellular space] ⇌ Oxalate [periplasm] | several | - | WP_076731473.1 or WP_076732383.1 | -
Protoheme transport irreversible out via diffusion (periplasm to extracellular) | Protoheme [periplasm] → Protoheme [extracellular space] | several | - | - | -
Salmochelin S4 Fe III transport via ton system extracellular | H+ [periplasm] + Salmochelin-S4-Fe-III [extracellular space] → H+ [cytosol] + Salmochelin-S4-Fe-III [periplasm] | several | - | - | -
Toluene  outer membrane porin transport | Toluene [extracellular space] ⇌ Toluene [periplasm] | several | - | WP_076731473.1 or WP_076732383.1 | -

Genes: WP_076733945.1, WP_076731473.1, WP_076732383.1, WP_076733998.1